Complex: Predicted complex MSMB-RNASE4
Organism: Homo sapiens
Complex Portal accession: CPX-18483

Components:
1. MSMB (Beta-microseminoprotein, UniProt P08118)
2. RNASE4 (Ribonuclease 4, UniProt P34096)

hu.MAP: huMAP3_00296.1
Evidence: machine learning method evidence used in automatic assertion (ECO:0008004)